Regulon: NAC025 targets
Species: Arabidopsis thaliana
Database: PlantRegMap
Transcription factor gene: AT1G61110

Targets with a motif in open or footprinted chromatin (119):
AT5G62340, AT4G05310, AT1G28281, LBD1, ESP1, AT2G33585, AT3G16840, AT2G16460, AT2G20453, BOP1, AT5G63240, COR47, RTFL13, Lhca6, AT4G10955, ABCA3, AT4G11970, AT2G34610, EMB3012, AT1G23150, BGAL10, COR413IM1, SRO5, AT1G23149, MUM4,
FKF1, PAS1, AT5G49015, AT5G27920, AT4G28240, AT1G06980, AT1G19140, AT4G36790, AT5G50900, AT5G61510, AT4G31960, AT4G00170, Pnsl5, AT3G50910, AT3G54680, AT5G20225, UGE5, AXS2, ORG1, AT1G13510, ZIFL1, CHI, AT3G46770, AT1G65120, ATERDJ2B,
EPS1, NDPK3, PYD1, DAZ2, AT3G16530, AT2G29370, AT4G22820, COR15B, AT3G47540, AT4G17245, 5PTASE11, AT1G61260, GGP3, AT1G72530, AT4G26240, AT4G28400, RPS15, AT3G06780, BCB, DRM2, NAC003, AT1G36622, GATA5, PP2-B1, GolS6,
AT1G63720, NAC048, ARI5, CRL1, AT1G47610, CYCP2;1, RNS1, AT2G36210, WNK4, EBS5, VTE1, AT3G21790, AT5G50361, ESB1, RCF3, AT5G65533, AT3G14820, PMZ, UBQ14, ATERDJ3B, TSC10A, MBD9, AT4G21170, AT4G02800, AT1G19330,
RCI2A, SPS2F, AT3G60910, FRO3, SLK1, RSW10, AT4G02320, GID1C, AT5G65535, AT5G03220, TDP1, PHT4;6, AT2G38420, ABCG30, AT5G50360, ICK1, AT4G00090, ICR1, AT1G77730
